Menaquinone biosynthesis in Natronosporangium hydrolyticum DSM 106523

Genome GCF_016925615.1 (Actinomycetota); 6 of 12 orthologous groups present.

- MenH, 2-succinyl-6-hydroxy-2,4-cyclohexadiene-1-carboxylate synthase (COG0596; EC 4.2.99.20): JQS43_RS03220 (WP_239677564.1, 227 aa), JQS43_RS04260 (WP_239677747.1, 377 aa), JQS43_RS06060 (WP_239678082.1, 230 aa), JQS43_RS06735 (WP_239678205.1, 299 aa), JQS43_RS07610 (WP_239678352.1, 272 aa), JQS43_RS07785 (WP_239678386.1, 526 aa), JQS43_RS08135 (WP_239678447.1, 362 aa), JQS43_RS08175 (WP_239678455.1, 348 aa), JQS43_RS10135 (WP_239679382.1, 320 aa), JQS43_RS11160 (WP_239679010.1, 284 aa), JQS43_RS11495 (WP_239679073.1, 940 aa), JQS43_RS11605 (WP_239679092.1, 345 aa), JQS43_RS12970 (WP_239674650.1, 319 aa), JQS43_RS13120 (WP_239674676.1, 262 aa), JQS43_RS15210 (WP_239675049.1, 289 aa), JQS43_RS15315 (WP_239675066.1, 277 aa), JQS43_RS15590 (WP_239675118.1, 543 aa), JQS43_RS18655 (WP_239675675.1, 333 aa), JQS43_RS20090 (WP_239675929.1, 261 aa), JQS43_RS20210 (WP_239675950.1, 288 aa), JQS43_RS21250 (WP_239676141.1, 342 aa), JQS43_RS22360 (WP_239676329.1, 253 aa), JQS43_RS22410 (WP_239676338.1, 274 aa), JQS43_RS22640 (WP_239676382.1, 310 aa), JQS43_RS22865 (WP_275580960.1, 208 aa), JQS43_RS23040 (WP_239676451.1, 306 aa), JQS43_RS23230 (WP_239676484.1, 237 aa), JQS43_RS23860 (WP_239679557.1, 320 aa), JQS43_RS25275 (WP_239676861.1, 275 aa)
  5-enolpyruvoyl-6-hydroxy-2-succinyl-cyclohex-3-ene-1-carboxylate = (1R,6R)-6-hydroxy-2-succinyl-cyclohexa-2,4-diene-1-carboxylate + pyruvate
- MenE/FadK, O-succinylbenzoic acid-CoA ligase (COG0318; EC 6.2.1.26): JQS43_RS06750 (WP_239678208.1, 543 aa), JQS43_RS06755 (WP_239678209.1, 505 aa), JQS43_RS08495 (WP_239678511.1, 722 aa), JQS43_RS08510 (WP_239678514.1, 1139 aa), JQS43_RS10315 (WP_239678845.1, 506 aa), JQS43_RS11225 (WP_239679021.1, 513 aa), JQS43_RS16115 (WP_239675217.1, 587 aa), JQS43_RS21030 (WP_239676102.1, 509 aa), JQS43_RS21095 (WP_239676115.1, 2075 aa), JQS43_RS21115 (WP_239676117.1, 515 aa), JQS43_RS25240 (WP_239676855.1, 514 aa)
  2-succinylbenzoate + ATP + CoA = 2-succinylbenzoyl-CoA + AMP + diphosphate
- MqnA, Chorismate dehydratase (COG1427; EC 4.2.1.151): JQS43_RS23300 (WP_239676496.1, 282 aa)
  chorismate = 3-[(1-carboxyvinyl)-oxy]benzoate + H2O
- Add, 6-amino-6-deoxyfutalosine deaminase (COG1816; EC 3.5.4.40): JQS43_RS03735 (WP_239677655.1, 365 aa), JQS43_RS12320 (WP_239679213.1, 321 aa)
  6-amino-6-deoxyfutalosine + H2O + H(+) = futalosine + NH4(+)
- MtnN, Futalosine hydrolase (COG0775; EC 3.2.2.26): JQS43_RS23795 (WP_239676589.1, 213 aa)
  futalosine + H2O = dehypoxanthine futalosine + hypoxanthine
- MqnD, 1,4-dihydroxy-6-naphtoate synthase (COG2107; EC 4.1.-.-): JQS43_RS23805 (WP_239676591.1, 268 aa)
Not found in this genome: MenF (COG1169), MenD (COG1165), MenC (COG1441), MenB (COG0447), FadM (COG0824), MenA (COG1575)
